Pentose and glucuronate interconversions in Oceanimonas sp. (strain GK1)
Subsystem of Path2Models BMID000000141994, a genome-scale metabolic model of Oceanimonas sp. (strain GK1). It holds 3 reactions and 7 genes.
The model assigns no subsystems; reactions are grouped by the KEGG pathway of their KEGG reaction, so a group may be only a fragment of its pathway. Arrows are two-way because the pipeline did not curate directions.

reaction | equation | compartment | EC | gene rule | PMID
MNXR4653_i: D-Ribulose-5-phosphate 3-epimerase | D-xylulose 5-phosphate(2-) ⇌ D-ribulose 5-phosphate(2-) | intracellular | 5.1.3.1 | GU3_14915 or MetaCyc_GI6E_3086_MONOMER | -
MNXR37123_i: UTP:alpha-D-glucose-1-phosphate uridylyltransferase | H(+) + diphosphate(3-) + UDP-D-glucose(2-) ⇌ H(+) + UTP (3-) + alpha-D-glucose 1-phosphate(2-) | intracellular | 2.7.7.9 | GU3_07505 or MetaCyc_GI6E_1570_MONOMER | -
MNXR5727_i: 2,5-dioxopentanoate:NADP+ 5-oxidoreductase | H2O + NADP(+) + 2,5-dioxopentanoate ⇌ 2 H(+) + 2-oxoglutarate + NADPH | intracellular | 1.2.1.-, 1.2.1.26, 1.2.1.3 | GU3_08785 or GU3_14325 or MetaCyc_GI6E_2934_MONOMER | -

Genes: GU3_14915, MetaCyc_GI6E_3086_MONOMER, GU3_07505, MetaCyc_GI6E_1570_MONOMER, GU3_08785, GU3_14325, MetaCyc_GI6E_2934_MONOMER